Fatty acid degradation - Leadbetterella byssophila
KEGG pathway lby00071
Organism: Leadbetterella byssophila (Prokaryotes > Bacteria > Bacteroidota > Leadbetterella)
Derived from the reference map by orthology, which does not show that the pathway is active here.
Class: Metabolism > Lipid metabolism

[Reactions]
* (S)-3-Hydroxyhexadecanoyl-CoA <=> 3-Oxopalmitoyl-CoA. (S)-3-Hydroxyhexadecanoyl-CoA + NAD+ <=> 3-Oxopalmitoyl-CoA + NADH + H+ (R04737, EC 1.1.1.35). Catalysed by 3-hydroxyacyl-CoA dehydrogenase: Lbys_2827.
* 3-Oxopalmitoyl-CoA <=> Tetradecanoyl-CoA + Acetyl-CoA. Tetradecanoyl-CoA + Acetyl-CoA <=> CoA + 3-Oxopalmitoyl-CoA (R03991, EC 2.3.1.16). Catalysed by acetyl-CoA acyltransferase: Lbys_2828.
* (S)-3-Hydroxytetradecanoyl-CoA <=> 3-Oxotetradecanoyl-CoA. (S)-3-Hydroxytetradecanoyl-CoA + NAD+ <=> 3-Oxotetradecanoyl-CoA + NADH (R04739, EC 1.1.1.35). Catalysed by 3-hydroxyacyl-CoA dehydrogenase: Lbys_2827.
* 3-Oxotetradecanoyl-CoA <=> Lauroyl-CoA + Acetyl-CoA. Lauroyl-CoA + Acetyl-CoA <=> CoA + 3-Oxotetradecanoyl-CoA (R03858, EC 2.3.1.16). Catalysed by acetyl-CoA acyltransferase: Lbys_2828.
* (S)-3-Hydroxydodecanoyl-CoA <=> 3-Oxododecanoyl-CoA. (S)-3-Hydroxydodecanoyl-CoA + NAD+ <=> 3-Oxododecanoyl-CoA + NADH + H+ (R04741, EC 1.1.1.35). Catalysed by 3-hydroxyacyl-CoA dehydrogenase: Lbys_2827.
* 3-Oxododecanoyl-CoA <=> Decanoyl-CoA + Acetyl-CoA. Decanoyl-CoA + Acetyl-CoA <=> CoA + 3-Oxododecanoyl-CoA (R04742, EC 2.3.1.16). Catalysed by acetyl-CoA acyltransferase: Lbys_2828.
* (S)-Hydroxydecanoyl-CoA <=> 3-Oxodecanoyl-CoA. (S)-Hydroxydecanoyl-CoA + NAD+ <=> 3-Oxodecanoyl-CoA + NADH + H+ (R04743, EC 1.1.1.35). Catalysed by 3-hydroxyacyl-CoA dehydrogenase: Lbys_2827.
* 3-Oxodecanoyl-CoA <=> Octanoyl-CoA + Acetyl-CoA. Octanoyl-CoA + Acetyl-CoA <=> CoA + 3-Oxodecanoyl-CoA (R03778, EC 2.3.1.16). Catalysed by acetyl-CoA acyltransferase: Lbys_2828.
* (S)-3-Hydroxyoctanoyl-CoA <=> 3-Oxooctanoyl-CoA. (S)-3-Hydroxyoctanoyl-CoA + NAD+ <=> 3-Oxooctanoyl-CoA + NADH + H+ (R04745, EC 1.1.1.35). Catalysed by 3-hydroxyacyl-CoA dehydrogenase: Lbys_2827.
* 3-Oxooctanoyl-CoA <=> Hexanoyl-CoA + Acetyl-CoA. Hexanoyl-CoA + Acetyl-CoA <=> CoA + 3-Oxooctanoyl-CoA (R04747, EC 2.3.1.16). Catalysed by acetyl-CoA acyltransferase: Lbys_2828.
* (S)-Hydroxyhexanoyl-CoA <=> 3-Oxohexanoyl-CoA. (S)-Hydroxyhexanoyl-CoA + NAD+ <=> 3-Oxohexanoyl-CoA + NADH + H+ (R04748, EC 1.1.1.35). Catalysed by 3-hydroxyacyl-CoA dehydrogenase: Lbys_2827.
* 3-Oxohexanoyl-CoA <=> Butanoyl-CoA + Acetyl-CoA. Acetyl-CoA + Butanoyl-CoA <=> CoA + 3-Oxohexanoyl-CoA (R01177, EC 2.3.1.16, 2.3.1.9). Catalysed by acetyl-CoA C-acetyltransferase: Lbys_3592; acetyl-CoA acyltransferase: Lbys_2828.
* (S)-3-Hydroxybutanoyl-CoA <=> Acetoacetyl-CoA. (S)-3-Hydroxybutanoyl-CoA + NAD+ <=> Acetoacetyl-CoA + NADH + H+ (R01975, EC 1.1.1.35). Catalysed by 3-hydroxyacyl-CoA dehydrogenase: Lbys_2827.
* Acetoacetyl-CoA <=> Acetyl-CoA. 2 Acetyl-CoA <=> CoA + Acetoacetyl-CoA (R00238, EC 2.3.1.16, 2.3.1.9). Catalysed by acetyl-CoA C-acetyltransferase: Lbys_3592; acetyl-CoA acyltransferase: Lbys_2828.
* Hexadecanoic acid <=> Palmitoyl-CoA. ATP + Hexadecanoic acid + CoA <=> AMP + Palmitoyl-CoA + Diphosphate (R01280, EC 6.2.1.3). Catalysed by long-chain-fatty-acid---CoA ligase: Lbys_2080.
* Glutaryl-CoA => Crotonoyl-CoA. Glutaryl-CoA + FAD <=> FADH2 + Crotonoyl-CoA + CO2 (R02487, EC 1.3.8.6). Catalysed by glutaryl-CoA dehydrogenase: Lbys_1028, Lbys_1240.
* Aldehyde <=> Fatty acid. Aldehyde + NAD+ + H2O <=> Fatty acid + NADH + H+ (R00631, EC 1.2.1.3). Catalysed by aldehyde dehydrogenase (NAD+): Lbys_0218, Lbys_2891.

[Modules complete in this genome]
* beta-Oxidation, acyl-CoA synthesis (M00086)
